# Tyrosine metabolism - Dokdonia donghaensis
KEGG pathway ddo00350
Organism: Dokdonia donghaensis (Prokaryotes > Bacteria > Bacteroidota > Dokdonia)
Derived from the reference map by orthology, which does not show that the pathway is active here.
Class: Metabolism > Amino acid metabolism

Tyrosine degradation, tyrosine => homogentisate (module M00044, partly present)
1) L-Tyrosine <=> 3-(4-Hydroxyphenyl)pyruvate. L-Tyrosine + 2-Oxoglutarate <=> 3-(4-Hydroxyphenyl)pyruvate + L-Glutamate (R00734, EC 2.6.1.1, 2.6.1.9). Catalysed by aspartate aminotransferase: I597_1301, aspC (I597_2873); histidinol-phosphate aminotransferase: hisC (I597_1996).
2) 3-(4-Hydroxyphenyl)pyruvate => Homogentisate. 3-(4-Hydroxyphenyl)pyruvate + Oxygen <=> Homogentisate + CO2 (R02521, EC 1.13.11.27). Catalysed by 4-hydroxyphenylpyruvate dioxygenase: hpd (I597_0355).
3) Homogentisate => 4-Maleylacetoacetate. Homogentisate + Oxygen <=> 4-Maleylacetoacetate (R02519, EC 1.13.11.5). Catalysed by homogentisate 1,2-dioxygenase: hmgA (I597_0356).
4) 4-Maleylacetoacetate => 4-Fumarylacetoacetate. Reaction R03181. No gene is listed for this step.
5) 4-Fumarylacetoacetate => Acetoacetate + Fumarate. Acetoacetate + Fumarate <=> 4-Fumarylacetoacetate + H2O (R01364, EC 3.7.1.2). Catalysed by fumarylacetoacetase: I597_1883.

Further reactions
  Succinate semialdehyde => Succinate. Succinate semialdehyde + NAD+ + H2O <=> Succinate + NADH + H+ (R00713, EC 1.2.1.16). Catalysed by succinate-semialdehyde dehydrogenase / glutarate-semialdehyde dehydrogenase: gabD1 (I597_1904), sad (I597_2154).
  Succinate semialdehyde => Succinate. Succinate semialdehyde + NADP+ + H2O <=> Succinate + NADPH + H+ (R00714, EC 1.2.1.16, 1.2.1.79). Catalysed by succinate-semialdehyde dehydrogenase / glutarate-semialdehyde dehydrogenase: gabD1, sad.
